Organism: Selenomonas ruminantium sub lactilytica TAM6421, genome GCF_000284095.1 (Negativicutes); 9 of 12 orthologous groups of one pathway present.

- MetL1, Aspartate kinase (COG0527; EC 2.7.2.4): SELR_RS05940 (WP_014424305.1, 409 aa)
- Asd, Aspartate-semialdehyde dehydrogenase (COG0136; EC 1.2.1.11): SELR_RS05880 (WP_014424293.1, 343 aa)
- DapA, 4-hydroxy-tetrahydrodipicolinate synthase (COG0329; EC 4.3.3.7): SELR_RS10265 (WP_014425163.1, 295 aa)
- DapB, 4-hydroxy-tetrahydrodipicolinate reductase (COG0289; EC 1.17.1.8): SELR_RS05875 (WP_014424292.1, 264 aa)
- AbgB, N-acetyldiaminopimelate deacetylase (COG1473; EC 3.5.1.47): SELR_RS14095 (WP_014425886.1, 389 aa)
- DapF, Diaminopimelate epimerase (COG0253; EC 5.1.1.7): SELR_RS08045 (WP_014424719.1, 284 aa)
- LysA, Diaminopimelate decarboxylase (COG0019; EC 4.1.1.20): SELR_RS08335 (WP_014424780.1, 393 aa), SELR_RS08815 (WP_014424879.1, 416 aa), SELR_RS11625 (WP_197537156.1, 391 aa), SELR_RS13025 (WP_014425681.1, 418 aa)
- ARO8, 2-aminoadipate aminotransferase (COG1167; EC 2.6.1.39): SELR_RS00455 (WP_014423246.1, 476 aa)
- Saccharopine reductase, EC 1.5.1.10 (COG1748): SELR_RS11630 (WP_014425424.1, 419 aa)
Not found in this genome: DapD (COG2171), LysX (COG0189), Lys2b (COG3320)

Pathway or system: Lysine biosynthesis.
